L-arginine biosynthesis in Bifidobacterium callimiconis

Class: Amino-acid biosynthesis. Proteins placed by automatic annotation (unreviewed entries).

Sub-pathway: N(2)-acetyl-L-ornithine from L-glutamate
Step 1 of 4: amino-acid N-acetyltransferase (EC 2.3.1.1); glutamate N-acetyltransferase (EC 2.3.1.35). Genes: argJ (D2E23_0442, A0A430FG11)
  L-glutamate + acetyl-CoA = N-acetyl-L-glutamate + CoA + H(+) [RHEA:24292]
  N(2)-acetyl-L-ornithine + L-glutamate = N-acetyl-L-glutamate + L-ornithine [RHEA:15349]
Step 2 of 4: acetylglutamate kinase (EC 2.7.2.8). Genes: argB (D2E23_0441, A0A430FG26)
  N-acetyl-L-glutamate + ATP = N-acetyl-L-glutamyl 5-phosphate + ADP [RHEA:14629]
Step 3 of 4: N-acetyl-gamma-glutamyl-phosphate reductase (EC 1.2.1.38). Genes: argC (D2E23_0443, A0A430FG73)
  N-acetyl-L-glutamate 5-semialdehyde + phosphate + NADP(+) = N-acetyl-L-glutamyl 5-phosphate + NADPH + H(+) [RHEA:21588]
Step 4 of 4: acetylornithine transaminase (EC 2.6.1.11). Genes: argD (D2E23_0440, A0A430FG39)
  N(2)-acetyl-L-ornithine + 2-oxoglutarate = N-acetyl-L-glutamate 5-semialdehyde + L-glutamate [RHEA:18049]

Sub-pathway: carbamoyl phosphate from bicarbonate
Step 1 of 1: carbamoyl-phosphate synthase (glutamine-hydrolyzing) (EC 6.3.5.5). Genes: carA (D2E23_0571, A0A430FGG8)
  hydrogencarbonate + L-glutamine + 2 ATP + H2O = carbamoyl phosphate + L-glutamate + 2 ADP + phosphate + 2 H(+) [RHEA:18633]
  L-glutamine + H2O = L-glutamate + NH4(+) [RHEA:15889]
Step 1 of 1: carbamoyl-phosphate synthase (glutamine-hydrolyzing) (EC 6.3.5.5); carbamoyl-phosphate synthase (ammonia) (EC 6.3.4.16). Genes: carB (D2E23_0570, A0A430FGG3)
  hydrogencarbonate + L-glutamine + 2 ATP + H2O = carbamoyl phosphate + L-glutamate + 2 ADP + phosphate + 2 H(+) [RHEA:18633]
  hydrogencarbonate + NH4(+) + 2 ATP = carbamoyl phosphate + 2 ADP + phosphate + 2 H(+) [RHEA:18029]

Sub-pathway: L-arginine from L-ornithine and carbamoyl phosphate
Step 2 of 3: argininosuccinate synthase (EC 6.3.4.5). Genes: argG (D2E23_0437, A0A430FG79)
  L-citrulline + L-aspartate + ATP = 2-(N(omega)-L-arginino)succinate + AMP + diphosphate + H(+) [RHEA:10932]
Step 3 of 3: argininosuccinate lyase (EC 4.3.2.1). Genes: argH (D2E23_1279, A0A430FCP2)
  2-(N(omega)-L-arginino)succinate = fumarate + L-arginine [RHEA:24020]

Not placed at a step:
Other members. Genes: argR (D2E23_0438, A0A430FGB8)
